Membrane Metabolism in Actinopolyspora xinjiangensis DSM 46732
Subsystem of EMBL GEMs Actinopolyspora xinjiangensis DSM 46732, a genome-scale metabolic model of Actinopolyspora xinjiangensis DSM 46732. It holds 12 reactions and 2 genes.
The model file names no subsystems; reactions are grouped by the subsystem or pathway that their identifiers have in BiGG, VMH, KEGG or MetaCyc, so a group may be only a fragment of its pathway.

1. FASm220
   3 H+ + (S)-Methylmalonyl-CoA + 2 NADPH + Arachidic acid -> CO2 + CoA + H2O + 2 NADP+ + Methyl behenic acid  (cytosol)
   Genes: WP_092604463.1

2. FASm240
   3 H+ + (S)-Methylmalonyl-CoA + 2 NADPH + Methyl behenic acid -> CO2 + CoA + H2O + 2 NADP+ + Dimethyl lignoceric acid  (cytosol)
   Genes: WP_092604463.1

3. FASm260
   3 H+ + (S)-Methylmalonyl-CoA + 2 NADPH + Dimethyl lignoceric acid -> CO2 + CoA + H2O + 2 NADP+ + Tri-methyl hexacosanoate  (cytosol)
   Genes: WP_092604463.1

4. FASm280
   3 H+ + (S)-Methylmalonyl-CoA + 2 NADPH + Tri-methyl hexacosanoate -> CO2 + CoA + H2O + 2 NADP+ + Tetra-methyl octacosanoate  (cytosol)
   Genes: WP_092604463.1

5. PDIMAS
   2 H+ + 2 Tetra-methyl octacosanoate + Phthiocerol A -> 2 H2O + Phthiocerol dimycocerosate A (Mtb)  (cytosol)
   Genes: WP_092604308.1

6. ARACHTA
   Acyl carrier protein + Arachidyl coenzyme A <-> CoA + Eicosanoyl-ACP (n-C20:0)  (cytosol)

7. PREPTHS
   14 H+ + 2 Malonyl-CoA + 2 (S)-Methylmalonyl-CoA + 10 NADPH + Eicosanoyl-ACP (n-C20:0) -> 2 CO2 + 4 CoA + 5 H2O + 10 NADP+ + Phthiocerol precursor bound ACP  (cytosol)

8. PREPHACPH
   H2O + Phthiocerol precursor bound ACP -> Acyl carrier protein + H+ + Phthiocerol precursor  (cytosol)

9. PREPTTA
   Acyl carrier protein + Phthiocerol precursor bound coenzyme A <-> CoA + Phthiocerol precursor bound ACP  (cytosol)

10. FACOALPREPH
   ATP + CoA + Phthiocerol precursor -> AMP + Diphosphate + Phthiocerol precursor bound coenzyme A  (cytosol)
   Genes: WP_092604308.1

11. PHTHDLS
   H+ + Phthiocerol precursor -> CO2 + Phthiodolone  (cytosol)

12. PHTHS
   S-Adenosyl-L-methionine + NADPH + Phthiodolone -> S-Adenosyl-L-homocysteine + NADP+ + Phthiocerol A  (cytosol)